# Mycolic acid biosynthesis - Malaciobacter halophilus
KEGG pathway ahs00074
Organism: Malaciobacter halophilus (Prokaryotes > Bacteria > Campylobacterota > Malaciobacter)
Projected from a reference pathway through KEGG orthologs, so not all of it need apply to this organism.
Class: Metabolism > Lipid metabolism

[Reactions]
Malonyl-CoA + Acyl-carrier protein => Malonyl-[acyl-carrier protein]. Malonyl-CoA + Acyl-carrier protein <=> CoA + Malonyl-[acyl-carrier protein] (R01626, EC 2.3.1.39). Catalysed by [acyl-carrier-protein] S-malonyltransferase: fabD (AHALO_1958).
Apo-[acyl-carrier protein] => Acyl-carrier protein. CoA + Apo-[acyl-carrier protein] <=> Adenosine 3',5'-bisphosphate + Acyl-carrier protein (R01625, EC 2.7.8.7). Catalysed by holo-[acyl-carrier protein] synthase: acpS (AHALO_2414).

[Other genes on the map]
acpP (AHALO_0329): acyl carrier protein [K02078]
